AGORA2 Phascolarctobacterium faecium DSM 14760: Lysine metabolism
Organism: Phascolarctobacterium faecium DSM 14760
6 reactions and 6 genes.
Reactions are grouped by the subsystem they have in other AGORA2 strains.

reaction | equation | compartment | EC | gene rule | PMID
DAPDA: N-acetyl-L,L-diaminopimelate deacetylase | H2O + N6-Acetyl-LL-2,6-diaminoheptanedioate <=> LL-2,6-Diaminoheptanedioate + Acetate | cytoplasm | 3.5.1.47 | C8D73_RS08180 | -
26DAPLLAT: L,L-diaminopimelate aminotransferase | LL-2,6-Diaminoheptanedioate + 2-Oxoglutarate <=> L-glutamate + H2O + H+ + 2,3,4,5-Tetrahydrodipicolinate | cytoplasm | 2.6.1.83 | C8D73_RS10870 | -
DAPE: diaminopimelate epimerase | LL-2,6-Diaminoheptanedioate <=> meso-2,6-Diaminoheptanedioate | cytoplasm | 5.1.1.7 | C8D73_RS10875 | -
DAPDC: diaminopimelate decarboxylase | meso-2,6-Diaminoheptanedioate + H+ => CO2 + L-lysine | cytoplasm | 4.1.1.20 | C8D73_RS05345 | -
LYSDC: lysine decarboxylase | H+ + L-lysine => 1,5-Diaminopentane + CO2 | cytoplasm | 4.1.1.18 | C8D73_RS10510 or C8D73_RS04075 | -
L2A6ODs: L-2-Amino-6-oxopimelate conversion to 2,3,4,5-Tetrahydrodipicolinate (spontaneous) | L-2-Amino-6-oxopimelate => H2O + H+ + 2,3,4,5-Tetrahydrodipicolinate | cytoplasm | - | - | -

Genes: C8D73_RS10870, C8D73_RS08180, C8D73_RS05345, C8D73_RS10875, C8D73_RS10510, C8D73_RS04075